Lyases: carbon-nitrogen lyases (EC 4.3) in the metabolic network maranas_iRS1597 of Arabidopsis thaliana (Mouse-ear cress)

- threonine ammonia-lyase (R00996_LSQBKT_c_RSQBKT_): L-threonine => 2-oxobutanoate + NH4(+) [cytoplasm]. Genes: OMR1. EC 4.3.1.19
- phenylalanine ammonia-lyase (R00697_LSQBKT_c_RSQBKT_): (E)-cinnamate + NH4(+) <=> L-phenylalanine [cytoplasm]. Genes: AT5G04230 or PAL1 or PAL2 or PAL4. EC 4.3.1.24
- (R00776_LSQBKT_c_RSQBKT_): urea + glyoxylate => (S)-ureidoglycolate [cytoplasm]. EC 4.3.2.3
- 4-hydroxy-tetrahydrodipicolinate synthase (R02292_LSQBKT_c_RSQBKT_): pyruvate + L-aspartate 4-semialdehyde => H(+) + (S)-2,3-dihydrodipicolinate + 2 H2O [cytoplasm]. Genes: DHDPS2. EC 4.3.3.7
- argininosuccinate lyase (R01086_LSQBKT_c_RSQBKT_): H(+) + fumarate + L-arginine <=> Argininosuccinic acid [cytoplasm]. Genes: AT5G10920. EC 4.3.2.1
- diaminopropionate ammonia-lyase (R00223_LSQBKT_c_RSQBKT_): serine => pyruvate + NH4(+) [cytoplasm]. Genes: NP_192901. EC 4.3.1.15
- imidazole glycerol-phosphate synthase (R04558_LSQBKT_c_RSQBKT_): 5-[(5-phospho-1-deoxy-D-ribulos-1-ylimino)methylamino]-1-(5-phospho-beta-D-ribosyl)imidazole-4-carboxamide + L-glutamine => 5-amino-1-(5-phospho-beta-D-ribosyl)imidazole-4-carboxamide + D-erythro-1-(imidazol-4-yl)glycerol 3-phosphate + H(+) + L-glutamate [cytoplasm]. EC 4.3.2.10
- adenylosuccinate lyase (R04559_LSQBKT_c_RSQBKT_): 5-amino-1-(5-phospho-beta-D-ribosyl)imidazole-4-carboxamide + fumarate <=> (2S)-2-[5-amino-1-(5-phospho-beta-D-ribosyl)imidazole-4-carboxamido]succinate [cytoplasm]. Genes: AT1G36280 and AT4G18440. EC 4.3.2.2
- adenylosuccinate lyase (R01083_LSQBKT_c_RSQBKT_): N6-(1,2-Dicarboxyethyl)-AMP <=> AMP + 4 H(+) + fumarate [cytoplasm]. Genes: AT1G36280 and AT4G18440. EC 4.3.2.2
- (R00737_LSQBKT_c_RSQBKT_): L-tyrosine => (E)-4-coumarate + NH4(+) [cytoplasm]. EC 4.3.1.25
